# Secondary metabolism > phenolics > flavonoid biosynthesis > polyketide/acetate pathway > enoyl-CoA hydratase (ECH)

Organism: Brachypodium distachyon
Source: MapMan bin assignment (PLAZA 5.0)

Genes assigned to this bin (1):
- LOC100825286 (3-hydroxyisobutyryl-CoA hydrolase-like protein 5)

Identifier: 9.2.2.1.1
Parent bin: Secondary metabolism > phenolics > flavonoid biosynthesis > polyketide/acetate pathway
